Tryptophan Metabolism (SMP0400168, PW411268)

Organism: Methylibium sp. Pch-M
Category: Metabolite Pathway / Metabolic
Propagated by homology from SMP0000835

Summary
The biosynthesis of L-tryptophan begins with L-glutamine interacting with a chorismate through a anthranilate synthase which results in a L-glutamic acid, a pyruvic acid, a hydrogen ion and a 2-aminobenzoic acid. The aminobenzoic acid interacts with a phosphoribosyl pyrophosphate through an anthranilate synthase component II resulting in a pyrophosphate and a N-(5-phosphoribosyl)-anthranilate. The latter compound is then metabolized by an indole-3-glycerol phosphate synthase / phosphoribosylanthranilate isomerase resulting in a 1-(o-carboxyphenylamino)-1-deoxyribulose 5'-phosphate. This compound then interacts with a hydrogen ion through a indole-3-glycerol phosphate synthase / phosphoribosylanthranilate isomerase resulting in the release of carbon dioxide, a water molecule and a (1S,2R)-1-C-(indol-3-yl)glycerol 3-phosphate. The latter compound then interacts with a D-glyceraldehyde 3-phosphate and an Indole. The indole interacts with an L-serine through a tryptophan synthase, β subunit dimer resulting in a water molecule and an L-tryptophan. The metabolism of L-tryptophan starts with L-tryptophan being dehydrogenated by a tryptophanase / L-cysteine desulfhydrase resulting in the release of a hydrogen ion, an Indole and a 2-aminoacrylic acid. The latter compound is isomerized into a 2-iminopropanoate. This compound then interacts with a water molecule and a hydrogen ion spontaneously resulting in the release of an Ammonium and a pyruvic acid. The pyruvic acid then interacts with a coenzyme A through a NAD driven pyruvate dehydrogenase complex resulting in the release of a NADH, a carbon dioxide and an Acetyl-CoA

Reactions among these elements
1. 2-Aminoacrylic acid => 2-iminopropanoate
2. 2-iminopropanoate + Water + Hydrogen Ion => Ammonium + Pyruvic acid
3. NAD + Coenzyme A + Pyruvic acid => Acetyl-CoA + Carbon dioxide + NADH
4. 2-Aminobenzoic acid + Phosphoribosyl pyrophosphate => Pyrophosphate +  N-(5-phosphoribosyl)-anthranilate; enzyme: Anthranilate phosphoribosyltransferase

Proteins
Anthranilate synthase component 1; Anthranilate phosphoribosyltransferase; Indole-3-glycerol phosphate synthase; Tryptophan synthase beta chain; Transcriptional regulator

Genes in the diagram
trpD, trpC, soxB

Compounds and other labels in the diagram
(1S,2R)-1-C-(indol-3-yl)glycerol 3-phosphate; 1-(o-carboxyphenylamino)-1'-deoxyribulose 5'-phosphate; 2-Aminoacrylic acid; 2-Aminobenzoic acid; 2-iminopropanoate; Acetyl-CoA; Ammonium; Anthranilate phosphoribosyltransferase; Anthranilate synthase component 1; Carbon dioxide; Chorismate; Coenzyme A; D-Glutamine; D-Glyceraldehyde 3-phosphate; Hydrogen Ion; Indole; L-Glutamic acid; L-Glutamine; L-Serine; L-Tryptophan;  N-(5-phosphoribosyl)-anthranilate; NAD; NADH; Phosphoribosyl pyrophosphate; Pyrophosphate; Pyruvic acid; transcriptional regulator; Water